L-tryptophan degradation via kynurenine pathway in Haplochromis burtoni

Class: Amino-acid degradation. Proteins placed by automatic annotation (unreviewed entries).

Sub-pathway: L-kynurenine from L-tryptophan
Step 1 of 2: tryptophan 2,3-dioxygenase (EC 1.13.11.11). Genes: TDO2 (A0A3Q2W8T7)
  L-tryptophan + O2 = N-formyl-L-kynurenine [RHEA:24536]
Step 2 of 2: arylformamidase (EC 3.5.1.9). Genes: AFMID (A0A3Q3C9P1)
  N-formyl-L-kynurenine + H2O = L-kynurenine + formate + H(+) [RHEA:13009]
